A KEGG organism pathway
Organism: Candidatus Blochmanniella camponoti (Prokaryotes > Bacteria > Enterobacteria > Blochmanniella)
The steps and any description are KEGG's general ones. This genome's genes are matched to them by orthology.

[Reaction sequence 1]
Step 1: Pyruvate + Thiamin diphosphate => 2-(alpha-Hydroxyethyl)thiamine diphosphate. Pyruvate + Thiamin diphosphate <=> 2-(alpha-Hydroxyethyl)thiamine diphosphate + CO2 (R00014, EC 1.2.4.1). Catalysed by pyruvate dehydrogenase E1 component: aceE (M9394_02375).
Step 2: 2-(alpha-Hydroxyethyl)thiamine diphosphate + Enzyme N6-(lipoyl)lysine <=> [Dihydrolipoyllysine-residue acetyltransferase] S-acetyldihydrolipoyllysine + Thiamin diphosphate (R03270, EC 1.2.4.1). Catalysed by pyruvate dehydrogenase E1 component: aceE.
Step 3: [Dihydrolipoyllysine-residue acetyltransferase] S-acetyldihydrolipoyllysine <=> Acetyl-CoA + Enzyme N6-(dihydrolipoyl)lysine. Acetyl-CoA + Enzyme N6-(dihydrolipoyl)lysine <=> CoA + [Dihydrolipoyllysine-residue acetyltransferase] S-acetyldihydrolipoyllysine (R02569, EC 2.3.1.12). Catalysed by pyruvate dehydrogenase E2 component (dihydrolipoyllysine-residue acetyltransferase): aceF (M9394_02370).
Alternative to steps 1-3: Pyruvate => Acetyl-CoA. Pyruvate + CoA + NAD+ <=> Acetyl-CoA + CO2 + NADH + H+ (R00209, EC 1.2.1.104). Catalysed by pyruvate dehydrogenase E1 component: aceE; dihydrolipoyl dehydrogenase: lpdA (M9394_02365); pyruvate dehydrogenase E2 component (dihydrolipoyllysine-residue acetyltransferase): aceF.
Step 4: Enzyme N6-(dihydrolipoyl)lysine <=> Enzyme N6-(lipoyl)lysine. Enzyme N6-(dihydrolipoyl)lysine + NAD+ <=> Enzyme N6-(lipoyl)lysine + NADH + H+ (R07618, EC 1.8.1.4). Catalysed by dihydrolipoyl dehydrogenase: lpdA.

[Further reactions]
Phosphoenolpyruvate => Pyruvate. ATP + Pyruvate <=> ADP + Phosphoenolpyruvate (R00200, EC 2.7.1.40). Catalysed by pyruvate kinase: pyk (M9394_00600).
Acetyl-CoA => Malonyl-CoA. ATP + Acetyl-CoA + HCO3- <=> ADP + Orthophosphate + Malonyl-CoA (R00742, EC 6.4.1.2). Catalysed by acetyl-CoA carboxylase, biotin carboxylase subunit: accC (M9394_03075); acetyl-CoA carboxylase carboxyl transferase subunit alpha: accA (M9394_03055); acetyl-CoA carboxylase carboxyl transferase subunit beta: accD (M9394_00830); acetyl-CoA carboxylase biotin carboxyl carrier protein: accB (M9394_03080).
Acetyl-CoA => alpha-Isopropylmalate. alpha-Isopropylmalate + CoA <=> Acetyl-CoA + 3-Methyl-2-oxobutanoic acid + H2O (R01213, EC 2.3.3.13). Catalysed by 2-isopropylmalate synthase: leuA (M9394_02270).
Phosphoenolpyruvate => Pyruvate. Nucleoside triphosphate + Pyruvate <=> NDP + Phosphoenolpyruvate (R02320, EC 2.7.1.40). Catalysed by pyruvate kinase: pyk.
(S)-Malate <=> Fumarate. (S)-Malate <=> Fumarate + H2O (R01082, EC 4.2.1.2). Catalysed by fumarate hydratase, class II: fumC (M9394_00190).
(S)-Malate <=> Oxaloacetate. (S)-Malate + FAD <=> Oxaloacetate + FADH2 (R01257, EC 1.1.5.4). Catalysed by malate dehydrogenase (quinone): mqo (M9394_01025).
(R)-S-Lactoylglutathione => (R)-Lactate. (R)-S-Lactoylglutathione + H2O <=> Glutathione + (R)-Lactate (R01736, EC 3.1.2.6). Catalysed by hydroxyacylglutathione hydrolase: M9394_00450, gloB (M9394_02730).

[Compounds on the reference map, across all species]
Pyruvate; Acetyl-CoA; Acetate; Oxaloacetate; Succinate; Formate; Thiamin diphosphate; Phosphoenolpyruvate; Malonyl-CoA; Acetaldehyde; Fumarate; (S)-Malate; (S)-Lactate; Acetyl phosphate; (R)-Lactate; Acetoacetyl-CoA; (S)-Lactaldehyde; Ethanol; Methylglyoxal; (R)-Lactaldehyde; (R)-2-Hydroxybutane-1,2,4-tricarboxylate; (R)-2-Ethylmalate; alpha-Isopropylmalate; Acetylenedicarboxylate; (R)-S-Lactoylglutathione; 2-Hydroxyethylenedicarboxylate; 2-(alpha-Hydroxyethyl)thiamine diphosphate; Acetyl adenylate; 2-Propylmalate; Enzyme N6-(lipoyl)lysine; Enzyme N6-(dihydrolipoyl)lysine; [Dihydrolipoyllysine-residue acetyltransferase] S-acetyldihydrolipoyllysine

Name of this pathway: Pyruvate metabolism - Candidatus Blochmanniella camponoti
KEGG pathway bhb00620
Class: Metabolism > Carbohydrate metabolism

[Modules complete in this genome]
Pyruvate oxidation, pyruvate => acetyl-CoA (M00307)

[Related pathways]
Glycolysis / Gluconeogenesis; Citrate cycle (TCA cycle); Fatty acid biosynthesis; Alanine, aspartate and glutamate metabolism; Glycine, serine and threonine metabolism; Valine, leucine and isoleucine biosynthesis; Lysine biosynthesis; Glyoxylate and dicarboxylate metabolism; Propanoate metabolism; Butanoate metabolism
